Terpenoid backbone biosynthesis - Yersinia aldovae
KEGG pathway yal00900
Organism: Yersinia aldovae (Prokaryotes > Bacteria > Enterobacteria > Yersinia)
Derived from the reference map by orthology, which does not show that the pathway is active here.
Class: Metabolism > Metabolism of terpenoids and polyketides

[C5 isoprenoid biosynthesis, non-mevalonate pathway (module M00096, partly present)]
1) D-Glyceraldehyde 3-phosphate + Pyruvate <=> 1-Deoxy-D-xylulose 5-phosphate. Pyruvate + D-Glyceraldehyde 3-phosphate <=> 1-Deoxy-D-xylulose 5-phosphate + CO2 (R05636, EC 2.2.1.7). Catalysed by 1-deoxy-D-xylulose-5-phosphate synthase: dxs (AT01_1475).
2) 1-Deoxy-D-xylulose 5-phosphate => 2-C-Methyl-D-erythritol 4-phosphate. 2-C-Methyl-D-erythritol 4-phosphate + NADP+ <=> 1-Deoxy-D-xylulose 5-phosphate + NADPH + H+ (R05688, EC 1.1.1.267). Catalysed by 1-deoxy-D-xylulose-5-phosphate reductoisomerase: dxr (AT01_1593).
3) 2-C-Methyl-D-erythritol 4-phosphate => 4-(Cytidine 5'-diphospho)-2-C-methyl-D-erythritol. 2-C-Methyl-D-erythritol 4-phosphate + CTP <=> 4-(Cytidine 5'-diphospho)-2-C-methyl-D-erythritol + Diphosphate (R05633, EC 2.7.7.60). Catalysed by 2-C-methyl-D-erythritol 4-phosphate cytidylyltransferase: ispD (AT01_3295).
4) 4-(Cytidine 5'-diphospho)-2-C-methyl-D-erythritol => 2-Phospho-4-(cytidine 5'-diphospho)-2-C-methyl-D-erythritol. 4-(Cytidine 5'-diphospho)-2-C-methyl-D-erythritol + ATP <=> 2-Phospho-4-(cytidine 5'-diphospho)-2-C-methyl-D-erythritol + ADP (R05634, EC 2.7.1.148). Catalysed by 4-diphosphocytidyl-2-C-methyl-D-erythritol kinase: ispE (AT01_623).
5) 2-Phospho-4-(cytidine 5'-diphospho)-2-C-methyl-D-erythritol => 2-C-Methyl-D-erythritol 2,4-cyclodiphosphate. 2-Phospho-4-(cytidine 5'-diphospho)-2-C-methyl-D-erythritol <=> 2-C-Methyl-D-erythritol 2,4-cyclodiphosphate + CMP (R05637, EC 4.6.1.12). Catalysed by 2-C-methyl-D-erythritol 2,4-cyclodiphosphate synthase: ispF (AT01_3296).
6) 2-C-Methyl-D-erythritol 2,4-cyclodiphosphate => 1-Hydroxy-2-methyl-2-butenyl 4-diphosphate. 2-C-Methyl-D-erythritol 2,4-cyclodiphosphate + 2 Reduced ferredoxin <=> 1-Hydroxy-2-methyl-2-butenyl 4-diphosphate + H2O + 2 Oxidized ferredoxin (R08689, EC 1.17.7.1). Catalysed by (E)-4-hydroxy-3-methylbut-2-enyl-diphosphate synthase: ispG (AT01_3545). Alternatively: 1-Hydroxy-2-methyl-2-butenyl 4-diphosphate + H2O + Oxidized flavodoxin <=> 2-C-Methyl-D-erythritol 2,4-cyclodiphosphate + Reduced flavodoxin (R10859, EC 1.17.7.3). Catalysed by (E)-4-hydroxy-3-methylbut-2-enyl-diphosphate synthase: ispG.
7) 1-Hydroxy-2-methyl-2-butenyl 4-diphosphate => Isopentenyl diphosphate. 1-Hydroxy-2-methyl-2-butenyl 4-diphosphate + 2 Reduced ferredoxin + 2 H+ <=> Isopentenyl diphosphate + 2 Oxidized ferredoxin + H2O (R05884, EC 1.17.7.4). Catalysed by 4-hydroxy-3-methylbut-2-en-1-yl diphosphate reductase: ispH (AT01_3134).
8) Isopentenyl diphosphate <=> Dimethylallyl diphosphate. Reaction R01123. No gene is listed for this step.

[C10-C20 isoprenoid biosynthesis, bacteria (module M00364, partly present)]
1) Dimethylallyl diphosphate + Isopentenyl diphosphate => Geranyl diphosphate. Dimethylallyl diphosphate + Isopentenyl diphosphate <=> Diphosphate + Geranyl diphosphate (R01658, EC 2.5.1.1). Catalysed by farnesyl diphosphate synthase: ispA (AT01_1474).
2) Geranyl diphosphate + Isopentenyl diphosphate => trans,trans-Farnesyl diphosphate. Geranyl diphosphate + Isopentenyl diphosphate <=> Diphosphate + trans,trans-Farnesyl diphosphate (R02003, EC 2.5.1.10). Catalysed by farnesyl diphosphate synthase: ispA.
3) trans,trans-Farnesyl diphosphate + Isopentenyl diphosphate => Geranylgeranyl diphosphate. Reaction R02061. No gene is listed for this step.

[Further reactions]
  trans-Anhydromevalonate 5-phosphate => Isopentenyl phosphate. trans-Anhydromevalonate 5-phosphate <=> Isopentenyl phosphate + CO2 (R12895, EC 4.1.1.126). Catalysed by flavin prenyltransferase: AT01_1208.
  1-Hydroxy-2-methyl-2-butenyl 4-diphosphate => Dimethylallyl diphosphate. Dimethylallyl diphosphate + 2 Oxidized ferredoxin + H2O <=> 1-Hydroxy-2-methyl-2-butenyl 4-diphosphate + 2 Reduced ferredoxin + 2 H+ (R08210, EC 1.17.7.4). Catalysed by 4-hydroxy-3-methylbut-2-en-1-yl diphosphate reductase: ispH.
  trans,trans-Farnesyl diphosphate => di-trans,poly-cis-Undecaprenyl diphosphate. trans,trans-Farnesyl diphosphate + 8 Isopentenyl diphosphate <=> di-trans,poly-cis-Undecaprenyl diphosphate + 8 Diphosphate (R06447, EC 2.5.1.31). Catalysed by undecaprenyl diphosphate synthase: uppS (AT01_1592).
  trans,trans-Farnesyl diphosphate => all-trans-Octaprenyl diphosphate. trans,trans-Farnesyl diphosphate + 5 Isopentenyl diphosphate <=> all-trans-Octaprenyl diphosphate + 5 Diphosphate (R09248, EC 2.5.1.90). Catalysed by octaprenyl-diphosphate synthase: ispB (AT01_2952).
